One subsystem of EMBL GEMs Thioflexothrix psekupsii D3, a genome-scale metabolic model of Thioflexothrix psekupsii D3: 114 reactions and 40 genes.
The model file names no subsystems; reactions are grouped by the subsystem or pathway that their identifiers have in BiGG, VMH, KEGG or MetaCyc, so a group may be only a fragment of its pathway.

- Acetoacetyl-ACP + H+ + NADPH ⇌ (3R)-3-Hydroxyacyl-[acyl-carrier protein] + NADP+ in the cytosol. 3-oxoacyl-[acyl-carrier-protein] reductase (n-C4:0) (EC 1.1.1.100), encoded by WP_086489425.1 or WP_086489553.1 or WP_086489690.1.
- (3R)-3-Hydroxyacyl-[acyl-carrier protein] → But-2-enoyl-[acyl-carrier protein] + H2O in the cytosol. 3-hydroxyacyl-[acyl-carrier-protein] dehydratase (n-C4:0) (EC 4.2.1.58), encoded by WP_086487340.1 or WP_086488397.1.
- But-2-enoyl-[acyl-carrier protein] + H+ + NADH → Butyryl-ACP (n-C4:0ACP) + NAD+ in the cytosol. Enoyl-[acyl-carrier-protein] reductase (NADH) (n-C4:0) (EC 2.3.1.-), encoded by WP_086489063.1 or WP_086489773.1.
- Butyryl-ACP (n-C4:0ACP) + H+ + Malonyl-[acyl-carrier protein] → 3-Oxohexanoyl-[acyl-carrier protein] + Acyl carrier protein + CO2 in the cytosol. 3-oxoacyl-[acyl-carrier-protein] synthase (n-C6:0) (EC 2.3.1.86), encoded by WP_086488398.1 or WP_086489423.1 or WP_086489427.1.
- 3-Oxohexanoyl-[acyl-carrier protein] + H+ + NADPH ⇌ (R)-3-Hydroxyhexanoyl-[acyl-carrier protein] + NADP+ in the cytosol. 3-oxoacyl-[acyl-carrier-protein] reductase (n-C6:0) (EC 2.3.1.86), encoded by WP_086489425.1 or WP_086489553.1 or WP_086489690.1.
- (R)-3-Hydroxyhexanoyl-[acyl-carrier protein] → H2O + Trans-Hex-2-enoyl-[acyl-carrier protein] in the cytosol. 3-hydroxyacyl-[acyl-carrier-protein] dehydratase (n-C6:0) (EC 4.2.1.59), encoded by WP_086487340.1 or WP_086488397.1.
- H+ + NADH + Trans-Hex-2-enoyl-[acyl-carrier protein] → Hexanoyl-ACP (n-C6:0ACP) + NAD+ in the cytosol. Enoyl-[acyl-carrier-protein] reductase (NADH) (n-C6:0) (EC 2.3.1.-), encoded by WP_086489063.1 or WP_086489773.1.
- H+ + Hexanoyl-ACP (n-C6:0ACP) + Malonyl-[acyl-carrier protein] → 3-Oxooctanoyl-[acyl-carrier protein] + Acyl carrier protein + CO2 in the cytosol. 3-oxoacyl-[acyl-carrier-protein] synthase (n-C8:0) (EC 2.3.1.86), encoded by WP_086488398.1 or WP_086489423.1 or WP_086489427.1.
- 3-Oxooctanoyl-[acyl-carrier protein] + H+ + NADPH ⇌ (R)-3-Hydroxyoctanoyl-[acyl-carrier protein] + NADP+ in the cytosol. 3-oxoacyl-[acyl-carrier-protein] reductase (n-C8:0) (EC 2.3.1.86), encoded by WP_086489425.1 or WP_086489553.1 or WP_086489690.1.
- (R)-3-Hydroxyoctanoyl-[acyl-carrier protein] → H2O + Trans-Oct-2-enoyl-[acyl-carrier protein] in the cytosol. 3-hydroxyacyl-[acyl-carrier-protein] dehydratase (n-C8:0) (EC 4.2.1.59), encoded by WP_086487340.1 or WP_086488397.1.
- H+ + NADH + Trans-Oct-2-enoyl-[acyl-carrier protein] → NAD+ + Octanoyl-ACP (n-C8:0ACP) in the cytosol. Enoyl-[acyl-carrier-protein] reductase (NADH) (n-C8:0) (EC 2.3.1.-), encoded by WP_086489063.1 or WP_086489773.1.
- H+ + Malonyl-[acyl-carrier protein] + Octanoyl-ACP (n-C8:0ACP) → 3-Oxodecanoyl-[acyl-carrier protein] + Acyl carrier protein + CO2 in the cytosol. 3-oxoacyl-[acyl-carrier-protein] synthase (n-C10:0) (EC 2.3.1.86), encoded by WP_086488398.1 or WP_086489423.1 or WP_086489427.1.
- 3-Oxodecanoyl-[acyl-carrier protein] + H+ + NADPH ⇌ (R)-3-Hydroxydecanoyl-[acyl-carrier protein] + NADP+ in the cytosol. 3-oxoacyl-[acyl-carrier-protein] reductase (n-C10:0) (EC 2.3.1.86), encoded by WP_086489425.1 or WP_086489553.1 or WP_086489690.1.
- (R)-3-Hydroxydecanoyl-[acyl-carrier protein] → H2O + Trans-Dec-2-enoyl-[acyl-carrier protein] in the cytosol. 3-hydroxyacyl-[acyl-carrier-protein] dehydratase (n-C10:0) (EC 4.2.1.59), encoded by WP_086487340.1 or WP_086488397.1.
- H+ + NADH + Trans-Dec-2-enoyl-[acyl-carrier protein] → Decanoyl-ACP (n-C10:0ACP) + NAD+ in the cytosol. Enoyl-[acyl-carrier-protein] reductase (NADH) (n-C10:0) (EC 2.3.1.-), encoded by WP_086489063.1 or WP_086489773.1.
- Decanoyl-ACP (n-C10:0ACP) + H+ + Malonyl-[acyl-carrier protein] → 3-Oxododecanoyl-[acyl-carrier protein] + Acyl carrier protein + CO2 in the cytosol. 3-oxoacyl-[acyl-carrier-protein] synthase (n-C12:0) (EC 2.3.1.86), encoded by WP_086488398.1 or WP_086489423.1 or WP_086489427.1.
- 3-Oxododecanoyl-[acyl-carrier protein] + H+ + NADPH ⇌ (R)-3-Hydroxydodecanoyl-[acyl-carrier protein] + NADP+ in the cytosol. 3-oxoacyl-[acyl-carrier-protein] reductase (n-C12:0) (EC 2.3.1.86), encoded by WP_086489425.1 or WP_086489553.1 or WP_086489690.1.
- (R)-3-Hydroxydodecanoyl-[acyl-carrier protein] → H2O + Trans-Dodec-2-enoyl-[acyl-carrier protein] in the cytosol. 3-hydroxyacyl-[acyl-carrier-protein] dehydratase (n-C12:0) (EC 4.2.1.59), encoded by WP_086487340.1 or WP_086488397.1.
- H+ + NADH + Trans-Dodec-2-enoyl-[acyl-carrier protein] → Dodecanoyl-ACP (n-C12:0ACP) + NAD+ in the cytosol. Enoyl-[acyl-carrier-protein] reductase (NADH) (n-C12:0) (EC 2.3.1.-), encoded by WP_086489063.1 or WP_086489773.1.
- Dodecanoyl-ACP (n-C12:0ACP) + H+ + Malonyl-[acyl-carrier protein] → 3-Oxotetradecanoyl-[acyl-carrier protein] + Acyl carrier protein + CO2 in the cytosol. 3-oxoacyl-[acyl-carrier-protein] synthase (n-C14:0) (EC 2.3.1.86), encoded by WP_086488398.1 or WP_086489423.1 or WP_086489427.1.
- 3-Oxotetradecanoyl-[acyl-carrier protein] + H+ + NADPH ⇌ (R)-3-Hydroxytetradecanoyl-[acyl-carrier protein] + NADP+ in the cytosol. 3-oxoacyl-[acyl-carrier-protein] reductase (n-C14:0) (EC 2.3.1.86), encoded by WP_086489425.1 or WP_086489553.1 or WP_086489690.1.
- (R)-3-Hydroxytetradecanoyl-[acyl-carrier protein] → H2O + Trans-Tetradec-2-enoyl-[acyl-carrier protein] in the cytosol. 3-hydroxyacyl-[acyl-carrier-protein] dehydratase (n-C14:0) (EC 4.2.1.59), encoded by WP_086487340.1 or WP_086488397.1.
- H+ + NADH + Trans-Tetradec-2-enoyl-[acyl-carrier protein] → Myristoyl-ACP (n-C14:0ACP) + NAD+ in the cytosol. Enoyl-[acyl-carrier-protein] reductase (NADH) (n-C14:0) (EC 2.3.1.-), encoded by WP_086489063.1 or WP_086489773.1.
- H+ + Malonyl-[acyl-carrier protein] + Myristoyl-ACP (n-C14:0ACP) → 3-Oxohexadecanoyl-[acyl-carrier protein] + Acyl carrier protein + CO2 in the cytosol. 3-oxoacyl-[acyl-carrier-protein] synthase (n-C16:0) (EC 2.3.1.86), encoded by WP_086488398.1 or WP_086489423.1 or WP_086489427.1.
- 3-Oxohexadecanoyl-[acyl-carrier protein] + H+ + NADPH ⇌ R-3-hydroxypalmitoyl-[acyl-carrier protein] + NADP+ in the cytosol. 3-oxoacyl-[acyl-carrier-protein] reductase (n-C16:0) (EC 2.3.1.86), encoded by WP_086489425.1 or WP_086489553.1 or WP_086489690.1.
- R-3-hydroxypalmitoyl-[acyl-carrier protein] → H2O + Trans-Hexadec-2-enoyl-[acyl-carrier protein] in the cytosol. 3-hydroxyacyl-[acyl-carrier-protein] dehydratase (n-C16:0) (EC 4.2.1.59), encoded by WP_086487340.1 or WP_086488397.1.
- H+ + NADH + Trans-Hexadec-2-enoyl-[acyl-carrier protein] → NAD+ + Palmitoyl-ACP (n-C16:0ACP) in the cytosol. Enoyl-[acyl-carrier-protein] reductase (NADH) (n-C16:0) (EC 1.3.1.9), encoded by WP_086489063.1 or WP_086489773.1.
- H+ + Malonyl-[acyl-carrier protein] + Palmitoyl-ACP (n-C16:0ACP) → 3-Oxooctadecanoyl-[acyl-carrier protein] + Acyl carrier protein + CO2 in the cytosol. 3-oxoacyl-[acyl-carrier-protein] synthase (n-C18:0) (EC 2.3.1.41), encoded by WP_086488398.1 or WP_086489423.1 or WP_086489427.1.
- 3-Oxooctadecanoyl-[acyl-carrier protein] + H+ + NADPH ⇌ (R)-3-Hydroxyoctadecanoyl-[acyl-carrier protein] + NADP+ in the cytosol. 3-oxoacyl-[acyl-carrier-protein] reductase (n-C18:0) (EC 1.1.1.100), encoded by WP_086489425.1 or WP_086489553.1 or WP_086489690.1.
- (R)-3-Hydroxyoctadecanoyl-[acyl-carrier protein] → H2O + Trans-octadec-2-enoyl-[acyl-carrier protein] in the cytosol. 3-hydroxyacyl-[acyl-carrier-protein] dehydratase (n-C18:0) (EC 4.2.1.61), encoded by WP_086487340.1 or WP_086488397.1.
- H+ + NADH + Trans-octadec-2-enoyl-[acyl-carrier protein] → NAD+ + Octadecanoyl-ACP (n-C18:0ACP) in the cytosol. Enoyl-[acyl-carrier-protein] reductase (NADH) (n-C18:0) (EC 1.3.1.9), encoded by WP_086489063.1 or WP_086489773.1.
- H+ + NADPH + Trans-octadec-2-enoyl-[acyl-carrier protein] → NADP+ + Octadecanoyl-ACP (n-C18:0ACP) in the cytosol. Enoyl-[acyl-carrier-protein] reductase (NADPH) (n-C18:0) (EC 1.3.1.10), encoded by WP_086489063.1 or WP_086489773.1.
- Acyl carrier protein + ATP + Tetradecanoate (n-C14:0) → AMP + Myristoyl-ACP (n-C14:0ACP) + Diphosphate in the cytosol. Acyl-[acyl-carrier-protein] synthetase (n-C14:0) (EC 6.2.1.20), encoded by WP_086487363.1.
- Acyl carrier protein + ATP + Tetradecenoate (n-C14:1) → AMP + Diphosphate + Cis-tetradec-7-enoyl-[acyl-carrier protein] (n-C14:1) in the cytosol. Acyl-[acyl-carrier-protein] synthetase  (n-C14:1) (EC 6.2.1.20), encoded by WP_086487363.1.
- H+ + Malonyl-[acyl-carrier protein] + Cis-tetradec-7-enoyl-[acyl-carrier protein] (n-C14:1) → 3-oxo-cis-palm-9-eoyl-[acyl-carrier protein] + Acyl carrier protein + CO2 in the cytosol. 3-oxoacyl-[acyl-carrier-protein] synthase (n-C16:1) (EC 2.3.1.41), encoded by WP_086488398.1 or WP_086489423.1.
- 3-oxo-cis-palm-9-eoyl-[acyl-carrier protein] + H+ + NADPH → (R)-3-hydroxy-cis-palm-9-eoyl-[acyl-carrier protein] + NADP+ in the cytosol. 3-oxoacyl-[acyl-carrier-protein] reductase (n-C16:1) (EC 1.1.1.100), encoded by WP_086489425.1 or WP_086489553.1 or WP_086489690.1.
- (R)-3-hydroxy-cis-palm-9-eoyl-[acyl-carrier protein] → H2O + Trans-3-cis-9-palmitoleoyl-[acyl-carrier protein] in the cytosol. 3-hydroxyacyl-[acyl-carrier-protein] dehydratase (n-C16:1) (EC 4.2.1.61), encoded by WP_086487340.1 or WP_086488397.1.
- H+ + NADH + Trans-3-cis-9-palmitoleoyl-[acyl-carrier protein] → Cis-hexadec-9-enoyl-[acyl-carrier protein] (n-C16:1) + NAD+ in the cytosol. Enoyl-[acyl-carrier-protein] reductase (NADH) (n-C16:1) (EC 1.3.1.9), encoded by WP_086489063.1 or WP_086489773.1.
- H+ + Cis-hexadec-9-enoyl-[acyl-carrier protein] (n-C16:1) + Malonyl-[acyl-carrier protein] → 3-oxo-cis-vacc-11-enoyl-[acyl-carrier protein] + Acyl carrier protein + CO2 in the cytosol. 3-oxoacyl-[acyl-carrier-protein] synthase (n-C18:1) (EC 2.3.1.179), encoded by WP_086488398.1 or WP_086489423.1 or WP_086489427.1.
- 3-oxo-cis-vacc-11-enoyl-[acyl-carrier protein] + H+ + NADPH → (R)-3-hydroxy-cis-vacc-11-enoyl-[acyl-carrier protein] + NADP+ in the cytosol. 3-oxoacyl-[acyl-carrier-protein] reductase (n-C18:1) (EC 1.1.1.100), encoded by WP_086489425.1 or WP_086489553.1 or WP_086489690.1.
- (R)-3-hydroxy-cis-vacc-11-enoyl-[acyl-carrier protein] → H2O + Trans-3-cis-11-vacceoyl-[acyl-carrier protein] in the cytosol. 3-hydroxyacyl-[acyl-carrier-protein] dehydratase (n-C18:1) (EC 4.2.1.61), encoded by WP_086487340.1 or WP_086488397.1.
- H+ + NADH + Trans-3-cis-11-vacceoyl-[acyl-carrier protein] → NAD+ + Cis-octadec-11-enoyl-[acyl-carrier protein] (n-C18:1) in the cytosol. Enoyl-[acyl-carrier-protein] reductase (NADH) (n-C18:1) (EC 1.3.1.9), encoded by WP_086489063.1 or WP_086489773.1.
- H+ + NADPH + Trans-3-cis-11-vacceoyl-[acyl-carrier protein] → NADP+ + Cis-octadec-11-enoyl-[acyl-carrier protein] (n-C18:1) in the cytosol. Enoyl-[acyl-carrier-protein] reductase (NADPH) (n-C18:1) (EC 1.3.1.10), encoded by WP_086489063.1 or WP_086489773.1.
- Acyl carrier protein + ATP + Hexadecanoate (n-C16:0) → AMP + Palmitoyl-ACP (n-C16:0ACP) + Diphosphate in the cytosol. Acyl-[acyl-carrier-protein] synthetase  (n-C16:0) (EC 6.2.1.20), encoded by WP_086487363.1.
- Acyl carrier protein + ATP + Octadecenoate (n-C18:1) → AMP + Cis-octadec-11-enoyl-[acyl-carrier protein] (n-C18:1) + Diphosphate in the cytosol. Acyl-[acyl-carrier-protein] synthetase  (n-C18:1), encoded by WP_086487363.1.
- Acyl carrier protein + ATP + Octadecanoate (n-C18:0) → AMP + Octadecanoyl-ACP (n-C18:0ACP) + Diphosphate in the cytosol. Acyl-[acyl-carrier-protein] synthetase  (n-C18:0) (EC 6.2.1.20), encoded by WP_086487363.1.
- Acyl carrier protein + ATP + Dodecanoate (n-C12:0) → AMP + Dodecanoyl-ACP (n-C12:0ACP) + Diphosphate in the cytosol. Acyl-[acyl-carrier-protein] synthetase  (n-C12:0) (EC 6.2.1.), encoded by WP_086487363.1.
- Acyl carrier protein + ATP + Decanoate (n-C10:0) → AMP + Decanoyl-ACP (n-C10:0ACP) + Diphosphate in the cytosol. Acyl-[acyl-carrier-protein] synthetase  (n-C10:0) (EC 6.2.1.20), encoded by WP_086487363.1.
- Acyl carrier protein + ATP + Octanoate (n-C8:0) → AMP + Octanoyl-ACP (n-C8:0ACP) + Diphosphate in the cytosol. Acyl-[acyl-carrier-protein] synthetase  (n-C8:0) (EC 6.2.1.), encoded by WP_086487363.1.
- H2O + Octanoyl-ACP (n-C8:0ACP) → Acyl carrier protein + H+ + Octanoate (n-C8:0) in the cytosol. Fatty-acyl-ACP hydrolase (EC 3.1.2.21), no gene assigned.
- H2O + Cis-hexadec-9-enoyl-[acyl-carrier protein] (n-C16:1) → Acyl carrier protein + H+ + Hexadecenoate (n-C16:1) in the cytosol. Fatty-acyl-ACP hydrolase (EC 3.1.2.14), no gene assigned.
- H+ + NADPH + Trans-3-cis-9-palmitoleoyl-[acyl-carrier protein] → Cis-hexadec-9-enoyl-[acyl-carrier protein] (n-C16:1) + NADP+ in the cytosol. Enoyl-[acyl-carrier-protein] reductase (NADPH) (n-C16:1) (EC 1.3.1.10), encoded by WP_086489063.1 or WP_086489773.1.
- H+ + NADPH + Trans-Hexadec-2-enoyl-[acyl-carrier protein] → NADP+ + Palmitoyl-ACP (n-C16:0ACP) in the cytosol. Enoyl-[acyl-carrier-protein] reductase (NADPH) (n-C16:0) (EC 1.3.1.10), encoded by WP_086489063.1 or WP_086489773.1.
- H+ + NADPH + Trans-Tetradec-2-enoyl-[acyl-carrier protein] → Myristoyl-ACP (n-C14:0ACP) + NADP+ in the cytosol. Enoyl-[acyl-carrier-protein] reductase (NADPH) (n-C14:0) (EC 2.3.1.86), encoded by WP_086489063.1 or WP_086489773.1.
- H+ + NADPH + Trans-Dodec-2-enoyl-[acyl-carrier protein] → Dodecanoyl-ACP (n-C12:0ACP) + NADP+ in the cytosol. Enoyl-[acyl-carrier-protein] reductase (NADPH) (n-C12:0) (EC 2.3.1.86), encoded by WP_086489063.1 or WP_086489773.1.
- H+ + NADPH + Trans-Dec-2-enoyl-[acyl-carrier protein] → Decanoyl-ACP (n-C10:0ACP) + NADP+ in the cytosol. Enoyl-[acyl-carrier-protein] reductase (NADPH) (n-C10:0) (EC 2.3.1.86), encoded by WP_086489063.1 or WP_086489773.1.
- Trans-Dec-2-enoyl-[acyl-carrier protein] ⇌ Cis-dec-3-enoyl-[acyl-carrier protein] (n-C10:1) in the cytosol. Trans-2-decenoyl-ACP isomerase, encoded by WP_086487340.1 or WP_086488397.1.
- Cis-dec-3-enoyl-[acyl-carrier protein] (n-C10:1) + H+ + Malonyl-[acyl-carrier protein] → 3-oxo-cis-dodec-5-enoyl-[acyl-carrier protein] + Acyl carrier protein + CO2 in the cytosol. 3-oxoacyl-[acyl-carrier-protein] synthase (n-C12:1) (EC 2.3.1.41), encoded by WP_086488398.1 or WP_086489423.1.
- 3-oxo-cis-dodec-5-enoyl-[acyl-carrier protein] + H+ + NADPH → (R)-3-hydroxy-cis-dodec-5-enoyl-[acyl-carrier protein] + NADP+ in the cytosol. 3-oxoacyl-[acyl-carrier-protein] reductase (n-C12:1) (EC 1.1.1.100), encoded by WP_086489425.1 or WP_086489553.1 or WP_086489690.1.
- (R)-3-hydroxy-cis-dodec-5-enoyl-[acyl-carrier protein] → H2O + Trans-3-cis-5-dodecenoyl-[acyl-carrier protein] in the cytosol. 3-hydroxyacyl-[acyl-carrier-protein] dehydratase (n-C12:1) (EC 4.2.1.61), encoded by WP_086487340.1 or WP_086488397.1.
- H+ + NADH + Trans-3-cis-5-dodecenoyl-[acyl-carrier protein] → Cis-dodec-5-enoyl-[acyl-carrier protein] (n-C12:1) + NAD+ in the cytosol. Enoyl-[acyl-carrier-protein] reductase (NADH) (n-C12:1) (EC 1.3.1.9), encoded by WP_086489063.1 or WP_086489773.1.
- Cis-dodec-5-enoyl-[acyl-carrier protein] (n-C12:1) + H+ + Malonyl-[acyl-carrier protein] → 3-oxo-cis-myristol-7-eoyl-[acyl-carrier protein] + Acyl carrier protein + CO2 in the cytosol. 3-oxoacyl-[acyl-carrier-protein] synthase (n-C14:1) (EC 2.3.1.41), encoded by WP_086488398.1 or WP_086489423.1.
- 3-oxo-cis-myristol-7-eoyl-[acyl-carrier protein] + H+ + NADPH → (R)-3-hydroxy-cis-myristol-7-eoyl-[acyl-carrier protein] + NADP+ in the cytosol. 3-oxoacyl-[acyl-carrier-protein] reductase (n-C14:1) (EC 1.1.1.100), encoded by WP_086489425.1 or WP_086489553.1 or WP_086489690.1.
- (R)-3-hydroxy-cis-myristol-7-eoyl-[acyl-carrier protein] → H2O + Trans-3-cis-7-myristoleoyl-[acyl-carrier protein] in the cytosol. 3-hydroxyacyl-[acyl-carrier-protein] dehydratase (n-C14:1) (EC 4.2.1.61), encoded by WP_086487340.1 or WP_086488397.1.
- H+ + NADH + Trans-3-cis-7-myristoleoyl-[acyl-carrier protein] → NAD+ + Cis-tetradec-7-enoyl-[acyl-carrier protein] (n-C14:1) in the cytosol. Enoyl-[acyl-carrier-protein] reductase (NADH) (n-C14:1) (EC 1.3.1.9), encoded by WP_086489063.1 or WP_086489773.1.
- H+ + NADPH + Trans-3-cis-7-myristoleoyl-[acyl-carrier protein] → NADP+ + Cis-tetradec-7-enoyl-[acyl-carrier protein] (n-C14:1) in the cytosol. Enoyl-[acyl-carrier-protein] reductase (NADPH) (n-C14:1) (EC 1.3.1.10), encoded by WP_086489063.1 or WP_086489773.1.
- H+ + NADPH + Trans-3-cis-5-dodecenoyl-[acyl-carrier protein] → Cis-dodec-5-enoyl-[acyl-carrier protein] (n-C12:1) + NADP+ in the cytosol. Enoyl-[acyl-carrier-protein] reductase (NADPH) (n-C12:1) (EC 1.3.1.10), encoded by WP_086489063.1 or WP_086489773.1.
- H+ + NADPH + Trans-Oct-2-enoyl-[acyl-carrier protein] → NADP+ + Octanoyl-ACP (n-C8:0ACP) in the cytosol. Enoyl-[acyl-carrier-protein] reductase (NADPH) (n-C8:0) (EC 2.3.1.86), encoded by WP_086489063.1 or WP_086489773.1.
- H+ + NADPH + Trans-Hex-2-enoyl-[acyl-carrier protein] → Hexanoyl-ACP (n-C6:0ACP) + NADP+ in the cytosol. Enoyl-[acyl-carrier-protein] reductase (NADPH) (n-C6:0) (EC 2.3.1.86), encoded by WP_086489063.1 or WP_086489773.1.
- But-2-enoyl-[acyl-carrier protein] + H+ + NADPH → Butyryl-ACP (n-C4:0ACP) + NADP+ in the cytosol. Enoyl-[acyl-carrier-protein] reductase (NADPH) (n-C4:0) (EC 2.3.1.86), encoded by WP_086489063.1 or WP_086489773.1.
- 2 D-Alanine + ATP ⇌ ADP + D-Alanyl-D-alanine + H+ + Phosphate in the cytosol. D-alanine-D-alanine ligase (reversible) (EC 6.3.2.4), encoded by WP_086488729.1.
- D-Alanyl-D-alanine + ATP + UDP-N-acetylmuramoyl-L-alanyl-D-gamma-glutamyl-meso-2,6-diaminopimelate → ADP + H+ + Phosphate + UDP-N-acetylmuramoyl-L-alanyl-D-glutamyl-meso-2,6-diaminopimeloyl-D-alanyl-D-alanine in the cytosol. UDP-N-acetylmuramoyl-L-alanyl-D-glutamyl-meso-2,6-diaminopimeloyl-D-alanyl-D-alanine synthetase (EC 6.3.2.10), encoded by WP_086488542.1.
- Undecaprenyl phosphate + UDP-N-acetylmuramoyl-L-alanyl-D-glutamyl-meso-2,6-diaminopimeloyl-D-alanyl-D-alanine → Undecaprenyl-diphospho-N-acetylmuramoyl-L-alanyl-D-glutamyl-meso-2,6-diaminopimeloyl-D-alanyl-D-alanine + UMP in the cytosol. Phospho-N-acetylmuramoyl-pentapeptide-transferase (meso-2,6-diaminopimelate) (EC 2.7.8.13), encoded by WP_086488541.1.
- UDP-N-acetyl-D-glucosamine + Undecaprenyl-diphospho-N-acetylmuramoyl-L-alanyl-D-glutamyl-meso-2,6-diaminopimeloyl-D-alanyl-D-alanine → H+ + Undecaprenyl-diphospho-N-acetylmuramoyl-(N-acetylglucosamine)-L-ala-D-glu-meso-2,6-diaminopimeloyl-D-ala-D-ala + UDP in the cytosol. UDP-N-acetylglucosamine-N-acetylmuramyl-(pentapeptide)pyrophosphoryl-undecaprenol N-acetylglucosamine transferase (EC 2.4.1.227), encoded by WP_086488794.1.
- ATP [cytosol] + CoA [cytosol] + Decanoate (n-C10:0) [periplasm] + H+ [periplasm] → AMP [cytosol] + Decanoyl-CoA (n-C10:0CoA) [cytosol] + H+ [cytosol] + Diphosphate [cytosol]. Fatty-acid-CoA ligase (decanoate transport via vectoral Co-A coupling), encoded by WP_086487737.1 or WP_086489327.1.
- Decanoyl-CoA (n-C10:0CoA) + H2O → CoA + Decanoate (n-C10:0) + H+ in the cytosol. Fatty-acid-CoA thioesterase (decanoate) (EC 3.1.2.2), no gene assigned.
- ATP [cytosol] + CoA [cytosol] + Dodecanoate (n-C12:0) [periplasm] + H+ [periplasm] → AMP [cytosol] + Dodecanoyl-CoA (n-C12:0CoA) [cytosol] + H+ [cytosol] + Diphosphate [cytosol]. Fatty-acid-CoA ligase (dodecanoate transport via vectoral Co-A coupling), encoded by WP_086487737.1 or WP_086489327.1.
- ATP [cytosol] + CoA [cytosol] + H+ [periplasm] + Tetradecanoate (n-C14:0) [periplasm] → AMP [cytosol] + H+ [cytosol] + Diphosphate [cytosol] + Tetradecanoyl-CoA (n-C14:0CoA) [cytosol]. Fatty-acid-CoA ligase (tetradecanoate transport via vectoral Co-A coupling), encoded by WP_086487737.1 or WP_086489327.1.
- H2O + Tetradecanoyl-CoA (n-C14:0CoA) → CoA + H+ + Tetradecanoate (n-C14:0) in the cytosol. Fatty-acid-CoA thioesterase (tetradecanoate) (EC 3.1.2.2), no gene assigned.
- ATP [cytosol] + CoA [cytosol] + H+ [periplasm] + Tetradecenoate (n-C14:1) [periplasm] → AMP [cytosol] + H+ [cytosol] + Diphosphate [cytosol] + Tetradecenoyl-CoA (n-C14:1CoA) [cytosol]. Fatty-acid-CoA ligase (tetradecenoate transport via vectoral Co-A coupling), encoded by WP_086487737.1 or WP_086489327.1.
- H2O + Tetradecenoyl-CoA (n-C14:1CoA) → CoA + H+ + Tetradecenoate (n-C14:1) in the cytosol. Fatty-acid-CoA thioesterase (tetradecenoate), no gene assigned.
- ATP [cytosol] + CoA [cytosol] + H+ [periplasm] + Hexadecanoate (n-C16:0) [periplasm] → AMP [cytosol] + H+ [cytosol] + Palmitoyl-CoA (n-C16:0CoA) [cytosol] + Diphosphate [cytosol]. Fatty-acid-CoA ligase (hexadecanoate transport via vectoral Co-A coupling), encoded by WP_086487737.1 or WP_086489327.1.
- ATP [cytosol] + CoA [cytosol] + H+ [periplasm] + Hexadecenoate (n-C16:1) [periplasm] → AMP [cytosol] + H+ [cytosol] + Hexadecenoyl-CoA (n-C16:1CoA) [cytosol] + Diphosphate [cytosol]. Fatty-acid-CoA ligase (hexadecenoate transport via vectoral Co-A coupling), encoded by WP_086487737.1 or WP_086489327.1.
- ATP [cytosol] + CoA [cytosol] + H+ [periplasm] + Octadecanoate (n-C18:0) [periplasm] → AMP [cytosol] + H+ [cytosol] + Diphosphate [cytosol] + Stearoyl-CoA (n-C18:0CoA) [cytosol]. Fatty-acid-CoA ligase (octadecanoate transport via vectoral Co-A coupling), encoded by WP_086487737.1 or WP_086489327.1.
- ATP [cytosol] + CoA [cytosol] + H+ [periplasm] + Octadecenoate (n-C18:1) [periplasm] → AMP [cytosol] + H+ [cytosol] + Octadecenoyl-CoA (n-C18:1CoA) [cytosol] + Diphosphate [cytosol]. Fatty-acid-CoA ligase (octadecenoate transport via vectoral Co-A coupling), encoded by WP_086487737.1 or WP_086489327.1.
- ATP [cytosol] + CoA [cytosol] + H+ [periplasm] + Hexanoate (n-C6:0) [periplasm] → AMP [cytosol] + H+ [cytosol] + Hexanoyl-CoA (n-C6:0CoA) [cytosol] + Diphosphate [cytosol]. Fatty-acid-CoA ligase (hexanoate transport via vectoral Co-A coupling), encoded by WP_086487737.1 or WP_086489327.1.
- ATP [cytosol] + CoA [cytosol] + H+ [periplasm] + Octanoate (n-C8:0) [periplasm] → AMP [cytosol] + H+ [cytosol] + Octanoyl-CoA (n-C8:0CoA) [cytosol] + Diphosphate [cytosol]. Fatty-acid-CoA ligase (octanoate transport via vectoral Co-A coupling), encoded by WP_086487737.1 or WP_086489327.1.
- Acetyl-CoA + D-Glucosamine 1-phosphate → N-Acetyl-D-glucosamine 1-phosphate + CoA + H+ in the cytosol. Glucosamine-1-phosphate N-acetyltransferase (EC 2.3.1.157), encoded by WP_086489622.1.
- N-Acetyl-D-glucosamine 1-phosphate + H+ + UTP → Diphosphate + UDP-N-acetyl-D-glucosamine in the cytosol. UDP-N-acetylglucosamine diphosphorylase (EC 2.7.7.23), encoded by WP_086489622.1.
- Phosphoenolpyruvate + UDP-N-acetyl-D-glucosamine → Phosphate + UDP-N-acetyl-3-O-(1-carboxyvinyl)-D-glucosamine in the cytosol. UDP-N-acetylglucosamine 1-carboxyvinyltransferase (EC 2.5.1.7), encoded by WP_086487195.1.
- H+ + NADPH + UDP-N-acetyl-3-O-(1-carboxyvinyl)-D-glucosamine → NADP+ + UDP-N-acetylmuramate in the cytosol. UDP-N-acetylenolpyruvoylglucosamine reductase (EC 1.3.1.98), encoded by WP_086487495.1.
- L-Alanine + ATP + UDP-N-acetylmuramate → ADP + H+ + Phosphate + UDP-N-acetylmuramoyl-L-alanine in the cytosol. UDP-N-acetylmuramoyl-L-alanine synthetase (EC 6.3.2.8), encoded by WP_086487493.1.
- ATP + D-Glutamate + UDP-N-acetylmuramoyl-L-alanine → ADP + H+ + Phosphate + UDP-N-acetylmuramoyl-L-alanyl-D-glutamate in the cytosol. UDP-N-acetylmuramoyl-L-alanyl-D-glutamate synthetase (EC 6.3.2.9), encoded by WP_086488213.1.
- Meso-2,6-Diaminoheptanedioate + ATP + UDP-N-acetylmuramoyl-L-alanyl-D-glutamate → ADP + H+ + Phosphate + UDP-N-acetylmuramoyl-L-alanyl-D-gamma-glutamyl-meso-2,6-diaminopimelate in the cytosol. UDP-N-acetylmuramoyl-L-alanyl-D-glutamyl-meso-2,6-diaminopimelate synthetase (EC 6.3.2.13), encoded by WP_086488543.1.
- CTP + D-Glucose 1-phosphate + H+ ⇌ Diphosphate + CDP-glucose in the cytosol. Alpha-D-glucose cytidylyltransferase (EC 2.7.7.33), no gene assigned.
- CDP-glucose → H2O + CDP-4-dehydro-6-deoxy-D-glucose in the cytosol. CDP glucose 4 6 dehydratase (EC 4.2.1.45), no gene assigned.
- H+ + NADH + CDP-4-dehydro-6-deoxy-D-glucose → H2O + NAD+ + CDP-4-dehydro-3-6-dideoxy-D-glucose in the cytosol. CDP 4 dehydro 6 deoxyglucose reductase, no gene assigned.
- H+ + NADH + CDP-4-dehydro-3-6-dideoxy-D-glucose → NAD+ + CDP-abequose in the cytosol. CDP abequose synthase, no gene assigned.
- DTTP + D-Glucose 1-phosphate + H+ → DTDPglucose + Diphosphate in the cytosol. Glucose-1-phosphate thymidylyltransferase (EC 2.7.7.24), encoded by WP_086488616.1.
- DTDPglucose → DTDP-4-dehydro-6-deoxy-D-glucose + H2O in the cytosol. DTDPglucose 4,6-dehydratase (EC 4.2.1.46), encoded by WP_086487388.1 or WP_086489686.1.
- DTDP-4-dehydro-6-deoxy-D-glucose → DTDP-4-dehydro-6-deoxy-L-mannose in the cytosol. DTDP-4-dehydrorhamnose 3,5-epimerase (EC 5.1.3.13), encoded by WP_086488759.1.
- DTDP-4-dehydro-6-deoxy-L-mannose + H+ + NADPH → DTDP-L-rhamnose + NADP+ in the cytosol. DTDP-4-dehydrorhamnose reductase (EC 1.1.1.133), encoded by WP_086488739.1.
- D-Glucose 1-phosphate + H+ + UTP → Diphosphate + UDPglucose in the cytosol. UTP-glucose-1-phosphate uridylyltransferase (irreversible) (EC 2.7.7.9), encoded by WP_086488295.1 or WP_086488504.1.
- H2O + 2 NAD+ + UDPglucose → 3 H+ + 2 NADH + UDP-D-glucuronate in the cytosol. UDPglucose 6-dehydrogenase (EC 1.1.1.22), encoded by WP_086489441.1.
- D-Fructose 6-phosphate + L-Glutamine → D-Glucosamine 6-phosphate + L-Glutamate in the cytosol. Glutamine-fructose-6-phosphate transaminase (EC 2.6.1.16), encoded by WP_086489226.1.
- D-Glucosamine 1-phosphate ⇌ D-Glucosamine 6-phosphate in the cytosol. Phosphoglucosamine mutase (EC 5.4.2.10), encoded by WP_086488245.1.
- D-Glutamate ⇌ L-Glutamate in the cytosol. Glutamate racemase (EC 5.1.1.3), encoded by WP_086488851.1.
- H2O + 1D-myo-Inositol 1-phosphate → Myo-Inositol + Phosphate in the cytosol. Myo-inositol 1-phosphatase (EC 3.1.3.25), encoded by WP_086486589.1 or WP_086487366.1.
- Acetyl-CoA + Undecaprenyl diphosphate galactose-rhamnose-mannose-abequose → CoA + Undecaprenyl diphosphate galactose-rhamnose-mannose-abequose-acetyl in the cytosol. O-antigen Acetyl-Transferase, no gene assigned.
- H2O + Undecaprenyl diphosphate → H+ + Phosphate + Undecaprenyl phosphate in the cytosol. Undecaprenyl-diphosphatase, encoded by WP_086489691.1.
- Undecaprenyl phosphate + Uridine 5''-diphospho-{beta}-4-deoxy-4-amino-L-arabinose → Undecaprenyl phosphate-4-amino-4-deoxy-L-arabinose + UDP in the cytosol. Undecaprenyl phosphate 4-amino-4-deoxy L-arabinose synthase, encoded by WP_086488449.1.
- Undecaprenyl phosphate [extracellular space] → Undecaprenyl phosphate [cytosol]. Undecaprenyl phosphate transport (external to cytoplasm), no gene assigned.
- GDP-D-mannose + H2O → GMP + 2 H+ + D-Mannose 1-phosphate in the cytosol. GDP-mannose phyrophosphatase (EC 3.6.1.21), no gene assigned.
- GDP + H+ + D-Mannose 1-phosphate → GDP-D-mannose + Phosphate in the cytosol. Mannose-1-phosphate guanylyltransferase (GDP) (EC 2.7.7.22), encoded by WP_086489128.1 or WP_086489242.1.

Genes: WP_086487340.1, WP_086488397.1, WP_086489425.1, WP_086489553.1, WP_086489690.1, WP_086488398.1, WP_086489423.1, WP_086489427.1, WP_086487363.1, WP_086488729.1, WP_086489063.1, WP_086489773.1, WP_086487737.1, WP_086489327.1, WP_086489622.1, WP_086488616.1, WP_086488295.1, WP_086488504.1, WP_086489226.1, WP_086488851.1, WP_086489128.1, WP_086489242.1, WP_086486589.1, WP_086487366.1, WP_086488541.1, WP_086488245.1, WP_086488759.1, WP_086488739.1, WP_086487388.1, WP_086489686.1, WP_086488543.1, WP_086487195.1, WP_086488794.1, WP_086488213.1, WP_086487493.1, WP_086487495.1, WP_086489691.1, WP_086489441.1, WP_086488542.1, WP_086488449.1

Subsystem: Cell Envelope Biosynthesis